Pathway: Cyanoamino acid metabolism - Candidatus Midichloria mitochondrii
KEGG pathway mmn00460
Organism: Candidatus Midichloria mitochondrii (Prokaryotes > Bacteria > Alphaproteobacteria > Midichloria)
Genes are placed on KEGG's reference pathway by orthology. The organism may not use every step.
Class: Metabolism > Metabolism of other amino acids

Reactions:
  Dhurrin => (S)-4-Hydroxymandelonitrile. Dhurrin + H2O <=> (S)-4-Hydroxymandelonitrile + beta-D-Glucose (R10035, EC 3.2.1.21). Catalysed by beta-glucosidase: bglX (midi_00527).
  Glycine <=> L-Serine. 5,10-Methylenetetrahydrofolate + Glycine + H2O <=> Tetrahydrofolate + L-Serine (R00945, EC 2.1.2.1). Catalysed by glycine hydroxymethyltransferase: glyA (midi_00070).
  Prunasin => Mandelonitrile. Prunasin + H2O <=> Mandelonitrile + D-Glucose (R02558, EC 3.2.1.21). Catalysed by beta-glucosidase: bglX.
  Amygdalin => Prunasin. Prunasin + D-Glucose <=> Amygdalin + H2O (R02985, EC 3.2.1.21). Catalysed by beta-glucosidase: bglX.
  Lotaustralin => (2R)-2-Hydroxy-2-methylbutanenitrile. Lotaustralin + H2O <=> (2R)-2-Hydroxy-2-methylbutanenitrile + beta-D-Glucose (R10039, EC 3.2.1.21). Catalysed by beta-glucosidase: bglX.
  Linamarin => Acetone cyanohydrin. Linamarin + H2O <=> Acetone cyanohydrin + beta-D-Glucose (R10040, EC 3.2.1.21). Catalysed by beta-glucosidase: bglX.
